MapMan bin: Multi-process regulation > calcium-dependent signalling > CBL-CIPK calcium sensor and kinase complex > calcium sensor (CBL)
Species: Triticum dicoccoides
Database: MapMan bin assignment (PLAZA 5.0)
Identifier: 27.7.6.1
Parent bin: Multi-process regulation > calcium-dependent signalling > CBL-CIPK calcium sensor and kinase complex

Genes assigned to this bin (22):
TRIDC1BG059710, TRIDC7BG058400, LOC119304338, TRIDC1BG057670, TRIDC3AG006110, LOC119344279, TRIDC1BG059700, LOC119275555, LOC119274594, TRIDC5BG021850, TRIDC3BG035650, TRIDC1AG051930, TRIDC1BG059720, TRIDC5BG011070, TRIDC3AG031000, TRIDC5AG009510, TRIDC4AG038630, TRIDC4AG021690, LOC119339405, LOC119279828, LOC119295021, TRIDC5AG021240
